Organism: Zostera marina
Source: MapMan bin assignment (PLAZA 5.0)

Genes assigned to this bin (1):
- Zosma03g27160

MapMan bin: RNA biosynthesis > RNA polymerase II-dependent transcription > transcription co-activation > MEDIATOR complex > regulatory kinase module > component MED13
Identifier: 15.3.4.4.4.2
Parent bin: RNA biosynthesis > RNA polymerase II-dependent transcription > transcription co-activation > MEDIATOR complex > regulatory kinase module
